EMBL GEMs Streptomyces roseoverticillatus NRRL B 3500: Exchange and demand reactions
Organism: Streptomyces roseoverticillatus NRRL B 3500
189 reactions.

Boundary reactions, extracellular space, both ways: D-Glucose; H2O; 2',3'-Cyclic AMP; 2',3'-Cyclic CMP; 2',3'-Cyclic GMP; 2',3'-Cyclic UMP; 2-Dehydro-D-gluconate; H+; 2 Hydroxymethyl phenol; 2-Phosphoglycolate; L-Leucine; 3'-AMP; 3'-cmp; 3'-GMP; 3 Hydroxyphenylacetic acid; L-alanine-D-glutamate-meso-2,6-diaminoheptanedioate; 3'-UMP; 4-Hydroxybenzaldehyde; L-Alanine; Chloride; L-alanine-D-glutamate-meso-2,6-diaminoheptanedioate-D-alanine; Dextrin; Starch; L Arabinitol; 4-Aminobutanoate; Acetoacetate; Acetaldehyde; Acetate; Choline; N-Acetylmuramate; Phosphate; R Acetoin; Acetyl-cystine-bimane; Adenosine; Inosine; Ammonium; Adenine; Agmatine; 2-Oxoglutarate; L-Malate; D-Alanyl-D-alanine; L-Asparagine; L-Cysteine; D-Alanine; L-Glutamine; Glycine; L-Serine; L-Threonine; L-Arginine; AMP; Cys-Gly; N-Acetyl-D-glucosamine(anhydrous)N-Acetylmuramic acid; D Arabinose; Fe3+; Arbutin; L-Lysine; Ornithine; Arsenite; Arsenate; Potassium; L-Proline; Beta-Alanine; Cellobiose; Methanol; Bimane; Butanesulfonate; Butyrate (n-C4:0); Benzyl alcohol; Benzoate; Calcium; Citrate; Magnesium; Mn2+; Co2+; Zinc; Succinate; Formate; Oxalate; CMP; CO2; L-Carnitine; Cytosine; Cu2+; Cu+; Cyanate; O2; L-Glutamate; Cytidine; Diacetyl; Deoxyadenosine; DAMP; Decanoate (n-C10:0); DCMP; Deoxycytidine; Dodecanoate (n-C12:0); DGMP; Deoxyguanosine; Dihydroxyacetone; 2-3-dihydroxybenzoylserine trimer; Deoxyribose; D-Serine; DTMP; Octadecanoate (n-C18:0); Octadecenoate (n-C18:1); Tetradecanoate (n-C14:0); Ethanolamine; Ethanesulfonate; Ethanol; H2; Fe2+; Fumarate; D-Galactose; Reduced glutathione; D Gluconate; D-Glucarate; D-Glucuronate; Glycerol 3-phosphate; D-Glyceraldehyde; Glycine betaine; Glycerol; GMP; Guanosine; Guanine; Hydrogen sulfide; 3-hydroxycinnamic acid; Protoheme; Hexanesulfonate; L-Histidine; 4-Hydroxyphenylacetate; Hydroquinone; Hypoxanthine; Taurine; L-Isoleucine; IMP; Isethionic acid; Lactose; L-Lactate; Two linked disacharide pentapeptide murein units (uncrosslinked, middle of chain); Two disacharide linked murein units, pentapeptide crosslinked tetrapeptide (A2pm->D-ala) (middle of chain); Two disacharide linked murein units, pentapeptide corsslinked tripeptide (A2pm->A2pm) (middle of chain); Three linked disacharide pentapeptide murein units (uncrosslinked, middle of chain); Three disacharide linked murein units (pentapeptide crosslinked tetrapeptide (A2pm->D-ala) tetrapeptide corsslinked tetrapeptide (A2pm->D-ala)) (middle of chain); Two disacharide linked murein units, tetrapeptide corsslinked tetrapeptide (A2pm->D-ala) (middle of chain); Three disacharide linked murein units (tetrapeptide crosslinked tetrapeptide (A2pm->D-ala) & tetrapeptide corsslinked tetrapeptide (A2pm->D-ala)) (middle of chain); Two linked disacharide pentapeptide and tetrapeptide murein units (uncrosslinked, middle of chain); Two linked disacharide tetrapeptide murein units (uncrosslinked, middle of chain); Two linked disacharide tetrapeptide and tripeptide murein units (uncrosslinked, middle of chain); Two linked disacharide pentapeptide and tripeptide murein units (uncrosslinked, middle of chain); Melibiose; L-Methionine.
Boundary reactions, extracellular space, both ways: Undecaprenyl-diphospho-N-acetylmuramoyl-(N-acetylglucosamine)-L-ala-D-glu-meso-2,6-diaminopimeloyl-D-ala-D-ala; Undecaprenyl diphosphate; Methanesulfonate; Nitrite; UMP; Nitrate; Nitric oxide; Uridine; Octanoate (n-C8:0); Phenylacetic acid; Phthiocerol dimycocerosate A (Mtb); (R)-Pantothenate; Propionate (n-C3:0); Phosphonate; L-Prolinylglycine; Putrescine; Pyruvate; Sulfate; L-Valine; Raffinose; Spermidine; Urea; Salmochelin-S4; Salicin; D-Sorbitol; Shikimate; Sulfur; Sulfoacetate; D-tartrate; Toluene; Uracil; Xanthine; Xanthosine 5'-phosphate; Xanthosine; D-Xylose.
Boundary reactions, cytosol, leaves the system: 4-Hydroxy-benzyl alcohol; 5'-deoxyribose; Lipoate (protein bound); Siroheme.